Organism: Ceratophyllum demersum
Source: MapMan bin assignment (PLAZA 5.0)

Aldolase (2):
CDE04G0538, CDE04G0210

Dehydratase (2):
CDE02G3443, CDE02G4744

MapMan bin: Amino acid metabolism > degradation > threonine
Identifier: 4.2.5
Parent bin: Amino acid metabolism > degradation
Child terms with annotated genes: Amino acid metabolism > degradation > threonine > threonine aldolase (2); Amino acid metabolism > degradation > threonine > threonine dehydratase (2)
